RNA biosynthesis > transcriptional regulation > NF-Y transcription factor complex > component NF-YA
Chenopodium quinoa, MapMan bin assignment (MapMan store resource 546)

Identifier: 15.5.49.1
Parent bin: RNA biosynthesis > transcriptional regulation > NF-Y transcription factor complex

Genes assigned to this bin (11):
aur62000125-ra, aur62001502-ra, aur62009388-ra, aur62009868-ra, aur62019306-ra, aur62023070-ra, aur62024413-ra, aur62025174-ra, aur62029002-ra, aur62034165-ra, aur62034487-ra
